Purine nucleoside salvage in Streptococcus troglodytae

Class: Purine metabolism. Proteins placed by automatic annotation (unreviewed entries).

Member: purine-nucleoside phosphorylase (EC 2.4.2.1). Genes: punA (SRT_08240, A0A1L7LIN8)
  a purine 2'-deoxy-D-ribonucleoside + phosphate = a purine nucleobase + 2-deoxy-alpha-D-ribose 1-phosphate [RHEA:36431]
